Organism: Pyrrhoderma noxium. Proteins placed by automatic annotation (unreviewed entries).

Sub-pathway: sirohydrochlorin from precorrin-2
Step 1 of 1: precorrin-2 dehydrogenase (EC 1.3.1.76). Genes: PNOK_0059600 (A0A286UVC6)
  precorrin-2 + NAD(+) = sirohydrochlorin + NADH + 2 H(+) [RHEA:15613]

Pathway: siroheme biosynthesis (porphyrin-containing compound metabolism) in Pyrrhoderma noxium.
